HSFA7/ HSFA6B-regulatory network-induced by drought and ABA.

Organism: Saccharum spontaneum
Source: Plant Reactome R-SSP-9623703

Inferred computationally, by protein orthology, from the curated rice pathway; names of forms and residue numbers follow that pathway's proteins.

Part of: Response to Drought
Child pathways:
- Abscisic acid (ABA) mediated signaling

Participating genes (sub-pathways included) (14): Sspon.01G0007840-1P, Sspon.01G0007840-2D, Sspon.01G0061760-1P, Sspon.04G0006070-4P, Sspon.04G0014320-1A, Sspon.04G0014320-4D, Sspon.04G0029000-1B, Sspon.04G0029000-2C, Sspon.04G0029000-3D, Sspon.05G0004600-2B, Sspon.05G0005010-1A, Sspon.05G0005010-2D, Sspon.07G0003250-1P, Sspon.07G0003250-3D